A KEGG organism pathway
Organism: Aphidius gifuensis (Eukaryotes > Animals > Insects > Hymenoptera)
Genes are placed on KEGG's reference pathway by orthology. The organism may not use every step.

Interactions and regulation (reference wiring, genes placed by orthology)
- Key: -> activation, -| inhibition, => induced expression, =| repressed expression, --- binding, -+- dissociation, ..> indirect effect, -/- lost interaction, ... state change.
- por -> Wnt2 group (Wnt2, Wnt10, wg, 122850147 [WNT4], 122852821 [WNT6], 122857592 [WNT11])
- Wnt2 group -> fz2 group (fz2, fz, 122847616 [FZD4], 122851200 [FZD9_10]); arr
- arr --- fz2 group
- fz2 group ..> dsh
- dsh -| 122852093 [GSK3B]
- dsh --- CkIIalpha/CkIIbeta
- 122852093 [GSK3B] -| 122855101 [CTNNB1]/122855183 [CTNNB1] (phosphorylation)
- 122855101 [CTNNB1]/122855183 [CTNNB1] -> 122855368 [TCF7L2]
- 122855368 [TCF7L2] => Jra; CycD
- Notum -| Wnt2 group
- Pka-C1/122858508 [PKA] --- Psn
- Pka-C1/122858508 [PKA] -| 122852093 [GSK3B]
- Pka-C1/122858508 [PKA] phosphorylates 122855101 [CTNNB1]/122855183 [CTNNB1]
- Psn -> 122855101 [CTNNB1]/122855183 [CTNNB1]
- 122847434 [CSNK1A] group (122847434 [CSNK1A], 122847436 [CSNK1A], 122847439 [CSNK1A], 122847907 [CSNK1A]) --- Axn; 122855101 [CTNNB1]/122855183 [CTNNB1]
- Axn --- 122850277 [CSNK1E]; dsh; 122852093 [GSK3B]; 122849324 [APC]/122855583 [APC]; 122855101 [CTNNB1]/122855183 [CTNNB1]
- 122849324 [APC]/122855583 [APC] --- 122855101 [CTNNB1]/122855183 [CTNNB1]; dsh
- 122847926 [MAP3K7]/122848235 [MAP3K7] phosphorylates nmo
- nmo -| 122855368 [TCF7L2] (phosphorylation)
- Sirt1 -| 122855101 [CTNNB1]/122855183 [CTNNB1]
- 122860593 [RUVBL1]/122860606 [RUVBL1] --- 122855368 [TCF7L2]; 122855101 [CTNNB1]/122855183 [CTNNB1]
- Med -> 122855368 [TCF7L2]
- 122859093 [EP300] --- 122855368 [TCF7L2]
- shf -| Wnt2 group
- 122852375 [BAMBI] -> arr; fz2 group (binding/association)
- 122852375 [BAMBI] -> dsh
- 122847851 [APCDD1] -| Wnt2 group; arr
- nkd -> dsh
- nkd -| dsh
- dsh ..> Mtl group (Mtl, 122849605 [RAC1], 122850312 [RAC1], 122850635 [RAC1], 122850636 [RAC1], 122850639 [RAC1], 122850640 [RAC1], 122850715 [RAC1], 122850716 [RAC1], 122850718 [RAC1], 122850720 [RAC1], 122860582 [RAC1])
- dsh --- Vang; 122850086 [PRICKLE]
- 122850086 [PRICKLE] --- Vang
- Mtl group -> bsk
- 122849324 [APC]/122855583 [APC] --- SkpA/122848654 [SKP1]/122856200 [SKP1]
- SkpA/122848654 [SKP1]/122856200 [SKP1] --- ebi
- ebi --- 122849324 [APC]/122855583 [APC]
- ebi ubiquitinates 122855101 [CTNNB1]/122855183 [CTNNB1]
- sina --- 122855101 [CTNNB1]/122855183 [CTNNB1]
- slmb ubiquitinates 122855101 [CTNNB1]/122855183 [CTNNB1]
- slmb --- SkpA/122848654 [SKP1]/122856200 [SKP1]
- SkpA/122848654 [SKP1]/122856200 [SKP1] --- Cul1
- Cul1 --- Roc1a
- CtBP -| 122855368 [TCF7L2]
- gro/122859636 [GRO]/122859667 [GRO] -| 122855368 [TCF7L2]
- p120ctn -| 122855368 [TCF7L2]
- Rho1 ..> bsk
- Rho1 -+- DAAM
- DAAM --- dsh
- 122857592 [WNT11] -> fz2 group
- fz2 group --- dlp; Ror/122861011 [ROR1]; dnt/122855322 [RYK]
- fz2 group ..> Plc21C/norpA
- Plc21C/norpA is linked to CaMKII, 122855819 [PPP3C]/122851367 [PPP3R] and Pkc53E via Calcium cation

Genes
- por (122851534): protein-serine O-palmitoleoyltransferase porcupine [K00181; EC 2.3.1.250]
- wg (122852813): protein Wnt-1 isoform X1 [K03209]
- 122850147: protein Wnt-1-like [K00408]
- 122852821: protein Wnt-6-like [K00445]
- Wnt2 (122854575): protein Wnt-7b [K00572]
- Wnt10 (122852811): protein Wnt-10b [K01357]
- 122857592: protein Wnt-11b-2-like [K01384]
- Notum (122853541): palmitoleoyl-protein carboxylesterase NOTUM [K19882; EC 3.1.1.98]
- shf (122855935): protein shifted-like isoform X1 [K01691]
- dally (122857735): division abnormally delayed protein [K02306]
- rk (122857840): lutropin-choriogonadotropic hormone receptor isoform X1 [K08399]
- fz (122860570): frizzled-2 [K02432]
- 122847616: frizzled-4 [K02354]
- fz2 (122847448): frizzled-2 [K02375]
- 122851200: frizzled-10-A-like [K02842]
- arr (122859263): low-density lipoprotein receptor-related protein 6 [K03068]
- 122852375: BMP and activin membrane-bound inhibitor homolog [K10162]
- 122847851: uncharacterized protein LOC122847851 [K25812]
- 122850277: casein kinase I isoform X1 [K08960; EC 2.7.11.1]
- dsh (122856772): segment polarity protein dishevelled homolog DVL-3 isoform X1 [K02353]
- CkIIalpha (122861169): casein kinase II subunit alpha [K03097; EC 2.7.11.1]
- CkIIbeta (122857380): casein kinase II subunit beta isoform X1 [K03115]
- nkd (122847762): putative uncharacterized protein DDB_G0277255 [K03213]
- 122852093: glycogen synthase kinase-3 beta isoform X1 [K03083; EC 2.7.11.26]
- 122855101: armadillo segment polarity protein-like [K02105]
- 122855183: armadillo segment polarity protein isoform X1 [K02105]
- Axn (122857815): axin isoform X1 [K04385]
- 122849324: adenomatous polyposis coli homolog [K02085]
- 122855583: protein PF14_0175-like isoform X1 [K02085]
- 122847434: casein kinase I-like isoform X1 [K08957; EC 2.7.11.1]
- 122847436: casein kinase I-like [K08957; EC 2.7.11.1]
- 122847439: casein kinase I-like isoform X1 [K08957; EC 2.7.11.1]
- 122847907: casein kinase I-like [K08957; EC 2.7.11.1]
- 122855368: uncharacterized protein LOC122855368 isoform X1 [K04491]
- 122853379: protein chibby homolog 1-like [K23402]
- 122853484: protein chibby homolog 1-like [K23402]
- 122854207: colorectal mutant cancer protein isoform X1 [K26734]
- Sirt1 (122854474): NAD-dependent protein deacetylase sirtuin-1 isoform X1 [K11411; EC 2.3.1.286]
- CtBP (122851328): C-terminal-binding protein [K04496; EC 1.1.1.428]
- gro (122847635): protein groucho-like [K04497]
- 122859636: protein groucho-like isoform X1 [K04497]
- 122859667: protein groucho-like isoform X1 [K04497]
- p120ctn (122856983): catenin delta-2 isoform X1 [K23491]
- 122859093: histone lysine acetyltransferase CREBBP isoform X1 [K04498; EC 2.3.1.48]
- 122860593: ruvB-like 1 [K04499; EC 5.6.2.4]
- 122860606: ruvB-like 1 [K04499; EC 5.6.2.4]
- Med (122854129): mothers against decapentaplegic homolog 4 isoform X1 [K04501]
- 122851434: mothers against decapentaplegic homolog 3-like isoform X1 [K23605]
- 122847926: mitogen-activated protein kinase kinase kinase 7-like [K04427; EC 2.7.11.25]
- 122848235: mitogen-activated protein kinase kinase kinase 7-like [K04427; EC 2.7.11.25]
- nmo (122857468): serine/threonine-protein kinase NLK isoform X1 [K04468; EC 2.7.11.24]
- Jra (122860897): transcription factor AP-1 [K04448]
- CycD (122852231): G1/S-specific cyclin-D2 [K10151]
- Psn (122856046): presenilin-1 [K04505; EC 3.4.23.-]
- Pka-C1 (122852859): cAMP-dependent protein kinase catalytic subunit 1 [K04345; EC 2.7.11.11]
- 122858508: cAMP-dependent protein kinase catalytic subunit 1-like [K04345; EC 2.7.11.11]
- sina (122858223): E3 ubiquitin-protein ligase SIAH1 [K04506; EC 2.3.2.27]
- 122848654: S-phase kinase-associated protein 1 [K03094]
- 122856200: S-phase kinase-associated protein 1-like [K03094]
- SkpA (122860036): S-phase kinase-associated protein 1 [K03094]
- ebi (122848324): F-box-like/WD repeat-containing protein TBL1X [K04508]
- slmb (122860937): beta-TrCP [K03362]
- Cul1 (122847389): cullin-1 [K03347]
- Roc1a (122852012): RING-box protein 1A [K03868; EC 2.3.2.32]
- stan (122848706): protocadherin-like wing polarity protein stan isoform X1 [K04600]
- Vang (122858101): vang-like protein 1 [K04510]
- 122850086: protein espinas-like isoform X1 [K04511]
- dgo (122856698): ankyrin repeat domain-containing protein 6 [K21435]
- DAAM (122853097): disheveled-associated activator of morphogenesis 1 isoform X1 [K04512]
- Rho1 (122857675): ras-like GTP-binding protein Rho1 isoform X1 [K04513]
- 122849605: ras-related protein Rac1 [K04392]
- 122850312: LOW QUALITY PROTEIN: ras-related C3 botulinum toxin substrate 1-like [K04392]
- 122850635: ras-related C3 botulinum toxin substrate 1-like [K04392]
- 122850636: ras-related C3 botulinum toxin substrate 1-like [K04392]
- 122850639: ras-related protein Rac1-like [K04392]
- 122850640: ras-related protein Rac1-like [K04392]
- 122850715: ras-related C3 botulinum toxin substrate 1-like [K04392]
- 122850716: ras-related protein Rac1-like [K04392]
- 122850718: ras-related protein Rac1-like [K04392]
- 122850720: ras-related protein Rac1-like [K04392]
- Mtl (122854387): ras-related C3 botulinum toxin substrate 1 isoform X1 [K04392]
- 122860582: ras-like GTP-binding protein RhoL [K04392]
- bsk (122861066): stress-activated protein kinase JNK [K04440; EC 2.7.11.24]
- dlp (122855681): glypican-4 isoform X1 [K08110]
- Ror (122860985): tyrosine-protein kinase transmembrane receptor Ror [K05122; EC 2.7.10.1]
- 122861011: muscle, skeletal receptor tyrosine protein kinase-like [K05122; EC 2.7.10.1]
- 122855322: tyrosine-protein kinase Drl isoform X1 [K05128; EC 2.7.10.1]
- dnt (122855331): tyrosine-protein kinase Dnt [K05128; EC 2.7.10.1]
- Plc21C (122855219): 1-phosphatidylinositol 4,5-bisphosphate phosphodiesterase classes I and II isoform X1 [K05858; EC 3.1.4.11]
- norpA (122857195): 1-phosphatidylinositol 4,5-bisphosphate phosphodiesterase [K05858; EC 3.1.4.11]
- CaMKII (122854471): calcium/calmodulin-dependent protein kinase type II alpha chain isoform X1 [K04515; EC 2.7.11.17]
- 122855819: serine/threonine-protein phosphatase 2B catalytic subunit 3-like isoform X1 [K04348; EC 3.1.3.16]
- 122851367: calcineurin subunit B type 2 [K06268]
- Pkc53E (122848075): protein kinase C, brain isozyme isoform X1 [K02677; EC 2.7.11.13]

The pathway described above: Wnt signaling pathway - Aphidius gifuensis
KEGG pathway agif04310
Class: Environmental Information Processing > Signal transduction
